Regulon: ONIVA01G39370 targets (part 4 of 6)
Species: Oryza nivara
Database: PlantRegMap
Method: promoter scan with the factor's binding motif, no further support

Genes with the motif in their promoter, continued:
ONIVA08G13610, ONIVA01G08110, ONIVA06G21880, ONIVA02G10040, ONIVA01G03400, ONIVA01G26770, ONIVA01G04810, ONIVA12G05000, ONIVA03G09540, ONIVA01G39740, ONIVA05G26940, ONIVA07G02260, ONIVA01G48040, ONIVA04G03070, ONIVA02G33090, ONIVA03G28340, ONIVA06G10520, ONIVA08G26390, ONIVA08G14690, ONIVA07G07340, ONIVA08G15900, ONIVA09G12380, ONIVA03G42360, ONIVA01G34590, ONIVA11G19170,
ONIVA11G21410, ONIVA01G45660, ONIVA09G00620, ONIVA08G16200, ONIVA02G10790, ONIVA08G19950, ONIVA04G08520, ONIVA02G35120, ONIVA03G39200, ONIVA01G37770, ONIVA06G17590, ONIVA02G10550, ONIVA12G07800, ONIVA01G48030, ONIVA11G15910, ONIVA04G29880, ONIVA07G19140, ONIVA08G18800, ONIVA08G23620, ONIVA11G17500, ONIVA11G21380, ONIVA07G13220, ONIVA03G31550, ONIVA03G10320, ONIVA06G31210,
ONIVA06G26120, ONIVA12G01560, ONIVA04G27730, ONIVA03G29310, ONIVA08G03140, ONIVA01G12640, ONIVA02G33190, ONIVA04G29390, ONIVA12G15230, ONIVA01G07250, ONIVA01G42950, ONIVA06G05240, ONIVA03G18050, ONIVA01G42800, ONIVA04G28200, ONIVA06G24030, ONIVA10G18830, ONIVA11G23070, ONIVA01G21490, ONIVA02G00420, ONIVA05G02880, ONIVA07G07970, ONIVA10G12000, ONIVA11G17310, ONIVA09G20490,
ONIVA05G26250, ONIVA02G17060, ONIVA06G01630, ONIVA04G08300, ONIVA02G12450, ONIVA07G19490, ONIVA01G47310, ONIVA02G00720, ONIVA06G25280, ONIVA02G32930, ONIVA03G18650, EPlONIG00000001349, ONIVA02G39810, ONIVA10G09240, ONIVA03G40710, ONIVA05G21240, ONIVA02G30780, ONIVA04G23870, ONIVA01G25680, ONIVA02G39820, ONIVA09G14160, ONIVA06G19110, ONIVA02G36140, ONIVA02G24790, ONIVA12G15940,
ONIVA04G13180, ONIVA08G22790, ONIVA03G28730, ONIVA03G08750, ONIVA05G16270, ONIVA07G11880, ONIVA02G31300, ONIVA04G11890, ONIVA04G17850, ONIVA06G17150, ONIVA01G43410, ONIVA10G22190, ONIVA08G00650, ONIVA06G05250, ONIVA06G28350, ONIVA05G09370, ONIVA12G17630, ONIVA07G09930, ONIVA04G18860, ONIVA05G21220, ONIVA09G15160, ONIVA07G20950, ONIVA06G10040, ONIVA05G26570, ONIVA01G06030,
ONIVA03G29680, ONIVA01G37960, ONIVA02G03660, ONIVA10G18850, ONIVA02G19420, ONIVA02G26820, ONIVA11G00790, ONIVA08G25680, ONIVA10G22040, ONIVA02G07570, ONIVA04G21190, ONIVA08G24150, ONIVA12G02500, ONIVA06G07350, ONIVA08G20040, ONIVA02G13970, ONIVA11G02880, ONIVA07G16720, ONIVA02G02490, ONIVA08G09840, ONIVA03G15530, ONIVA01G50950, ONIVA06G28360, ONIVA03G32860, ONIVA06G25220,
ONIVA06G12670, ONIVA03G36120, ONIVA02G40440, ONIVA01G46790, ONIVA01G37610, ONIVA05G13590, ONIVA07G20750, ONIVA08G10290, ONIVA02G18650, ONIVA10G16810, ONIVA03G03670, ONIVA07G15610, ONIVA08G19480, ONIVA02G02620, ONIVA05G06580, ONIVA02G11970, ONIVA03G22850, ONIVA06G02360, ONIVA02G07390, ONIVA10G14390, ONIVA07G07500, ONIVA01G09190, ONIVA09G17310, ONIVA02G41260, ONIVA02G02100,
ONIVA06G14930, ONIVA02G12040, ONIVA03G08630, ONIVA03G10010, ONIVA04G01430, ONIVA12G14720, ONIVA08G10160, ONIVA03G18490, ONIVA07G04350, ONIVA08G23760, ONIVA05G01990, ONIVA05G14840, ONIVA08G12660, ONIVA07G01170, ONIVA05G18310, ONIVA11G16590, ONIVA11G03760, ONIVA01G11250, ONIVA03G23780, ONIVA03G38310, ONIVA03G19040, ONIVA09G15690, ONIVA01G10040, ONIVA02G19950, ONIVA08G11430,
ONIVA02G37970, ONIVA05G09150, ONIVA03G30390, ONIVA12G09590, ONIVA07G00680, ONIVA10G20240, ONIVA03G21380, ONIVA05G21790, ONIVA05G22430, ONIVA01G06390, ONIVA01G47050, ONIVA06G21420, ONIVA10G14940, ONIVA12G16680, ONIVA10G21090, ONIVA11G05000, ONIVA02G03820, ONIVA02G38780, ONIVA08G05610, ONIVA09G09280, ONIVA05G21880, ONIVA03G00640, ONIVA02G19920, ONIVA02G40930, ONIVA07G03680,
ONIVA03G36630, ONIVA09G16430, ONIVA05G25930, ONIVA02G29140, ONIVA08G15470, ONIVA09G13370, ONIVA08G00980, ONIVA08G16860, ONIVA03G29390, ONIVA09G10300, ONIVA02G24780, ONIVA06G16310, ONIVA01G47220, ONIVA02G40720, ONIVA06G13740, ONIVA01G44590, ONIVA12G07960, ONIVA02G35250, ONIVA07G21420, ONIVA01G23870, ONIVA03G24990, ONIVA08G05990, ONIVA07G07380, ONIVA06G15490, ONIVA03G00010,
ONIVA01G04520, ONIVA05G11630, EPlONIG00000000342, ONIVA07G15440, ONIVA01G05870, ONIVA02G36120, ONIVA02G30670, ONIVA01G13800, ONIVA05G28730, ONIVA03G12360, EPlONIG00000001117, ONIVA02G25440, ONIVA04G06040, ONIVA04G10610, ONIVA01G49640, ONIVA03G13830, ONIVA07G08200, ONIVA11G03380, ONIVA07G01300, ONIVA02G03300, ONIVA09G14360, ONIVA02G02010, ONIVA04G25620, ONIVA06G29400, ONIVA11G00830,
ONIVA05G21180, ONIVA11G04640, ONIVA09G17850, ONIVA04G28240, ONIVA11G10620, ONIVA01G14180, ONIVA05G25900, ONIVA03G22520, ONIVA01G30070, ONIVA02G30750, ONIVA04G01610, ONIVA10G19500, ONIVA02G06860, ONIVA09G12680, ONIVA09G20280, EPlONIG00000001946, ONIVA06G31120, ONIVA01G19790, ONIVA02G00030, ONIVA04G03030, ONIVA03G15580, ONIVA06G20780, ONIVA09G19900, ONIVA04G28360, ONIVA07G11150,
ONIVA02G12300, ONIVA06G09760, ONIVA01G47130, ONIVA05G17860, ONIVA01G43570, ONIVA03G04940, ONIVA06G25110, ONIVA02G13550, ONIVA11G18990, ONIVA05G22640, ONIVA11G07000, ONIVA12G03390, ONIVA04G02200, ONIVA05G04030, ONIVA04G13510, ONIVA05G20270, ONIVA09G15010, ONIVA08G11780, ONIVA01G21210, ONIVA01G16830, ONIVA05G05950, ONIVA07G03990, ONIVA05G06480, ONIVA06G30300, ONIVA05G02570,
ONIVA02G33100, ONIVA07G24070, ONIVA12G12150, ONIVA01G23260, ONIVA11G06560, ONIVA01G10010, ONIVA10G19660, ONIVA08G16070, ONIVA09G04450, ONIVA08G09380, ONIVA01G04480, ONIVA08G17670, ONIVA04G06930, ONIVA05G28850, ONIVA01G50230, ONIVA04G21690, ONIVA01G31360, ONIVA04G25140, ONIVA07G25010, ONIVA03G42040, ONIVA01G28250, ONIVA07G13330, ONIVA02G05610, ONIVA09G19250, ONIVA10G04060,
ONIVA08G12800, ONIVA07G02550, ONIVA06G06270, ONIVA12G13270, ONIVA05G22770, ONIVA03G18630, ONIVA10G21140, ONIVA07G19880, ONIVA02G36380, ONIVA04G26610, ONIVA01G39460, ONIVA04G19800, ONIVA07G10590, ONIVA04G11180, ONIVA07G24870, ONIVA11G09780, ONIVA11G10150, ONIVA08G01320, ONIVA05G03980, ONIVA07G18100, ONIVA01G45800, ONIVA09G04170, ONIVA04G07810, ONIVA07G07320, ONIVA02G02170,
ONIVA02G08510, ONIVA03G27150, ONIVA01G17450, ONIVA08G15930, ONIVA02G11620, ONIVA05G24080, ONIVA06G26920, ONIVA08G22910, ONIVA04G14460, ONIVA02G28840, ONIVA04G12470, ONIVA05G20920, ONIVA05G15300, ONIVA08G08660, ONIVA02G41060, ONIVA01G06000, ONIVA08G01510, ONIVA07G10250, ONIVA10G08010, ONIVA07G03410, ONIVA08G19090, ONIVA08G12730, ONIVA02G29410, ONIVA08G20440, ONIVA06G30520,
ONIVA02G17720, ONIVA02G20690, ONIVA05G06180, ONIVA10G08780, ONIVA06G07120, ONIVA01G22930, ONIVA02G23030, ONIVA03G01340, ONIVA10G14500, ONIVA08G23600, ONIVA01G37060, ONIVA05G04380, ONIVA04G19530, ONIVA02G18700, ONIVA01G12810, ONIVA05G25040, ONIVA02G14510, ONIVA01G16900, ONIVA10G16740, ONIVA05G25690, ONIVA07G17680, EPlONIG00000001731, ONIVA07G21580, ONIVA01G17250, ONIVA12G17570,
ONIVA02G31390, ONIVA03G06490, ONIVA01G15500, ONIVA01G19290, ONIVA10G02030, ONIVA05G17820, ONIVA03G10730, ONIVA05G18120, ONIVA08G09740, ONIVA07G17550, ONIVA03G27630, ONIVA10G18950, ONIVA04G08660, ONIVA11G19740, ONIVA03G16890, ONIVA05G27660, ONIVA03G33970, ONIVA05G04390, ONIVA03G17810, ONIVA03G06640, ONIVA02G28560, ONIVA05G09080, ONIVA05G25610, ONIVA01G14910, ONIVA02G33420,
ONIVA04G21350, ONIVA02G21570, ONIVA09G09490, ONIVA01G22720, ONIVA08G20250, ONIVA03G35330, ONIVA04G15040, ONIVA04G28250, ONIVA10G19760, ONIVA03G40360, ONIVA02G06680, ONIVA05G03220, ONIVA07G16410, ONIVA08G13890, ONIVA08G23010, ONIVA10G09930, ONIVA03G04040, ONIVA03G20710, ONIVA02G20640, ONIVA03G07550, ONIVA01G49200, ONIVA01G20330, ONIVA10G19040, ONIVA04G22770, ONIVA05G00650,
ONIVA02G14560, ONIVA01G43170, ONIVA04G16390, ONIVA09G19560, ONIVA09G18190, ONIVA05G04320, ONIVA10G16890, ONIVA10G04800, ONIVA05G13610, ONIVA02G09220, ONIVA07G11900, ONIVA08G22180, ONIVA04G10080, ONIVA04G11070, ONIVA08G18210, ONIVA06G07370, ONIVA03G14920, ONIVA03G34210, ONIVA02G40390, ONIVA03G00810, ONIVA08G15700, ONIVA01G11820, ONIVA01G01690, ONIVA07G14030, ONIVA09G05630,
ONIVA12G17610, ONIVA05G25250, ONIVA02G31520, ONIVA01G37630, ONIVA02G17080, ONIVA04G12790, ONIVA11G18970, ONIVA05G03020, ONIVA08G23210, ONIVA11G18440, ONIVA04G10160, ONIVA05G08480, ONIVA08G16730, ONIVA03G27220, ONIVA10G21240, ONIVA09G07040, ONIVA11G02230, ONIVA06G02510, ONIVA06G16150, ONIVA08G20530, ONIVA06G15190, ONIVA01G01260, ONIVA02G41290, ONIVA04G09990, ONIVA02G13530,
ONIVA01G15350, ONIVA05G26510, ONIVA08G13380, ONIVA12G01990, ONIVA11G18580, ONIVA12G01220, ONIVA05G02030, ONIVA07G22780, ONIVA01G50360, ONIVA10G15270, ONIVA05G22340, ONIVA02G07000, ONIVA02G36960, ONIVA02G15510, ONIVA03G18760, ONIVA06G13960, ONIVA10G15590, ONIVA03G40800, ONIVA03G02270, ONIVA03G04180, ONIVA01G27210, ONIVA07G12790, ONIVA06G21480, ONIVA01G47470, ONIVA07G15480,
ONIVA01G06080, ONIVA11G05940, ONIVA01G18480, ONIVA10G13380, ONIVA12G10960, ONIVA11G18010, ONIVA01G18640, ONIVA01G37230, ONIVA10G09250, ONIVA01G12470, ONIVA02G27010, ONIVA01G50890, ONIVA08G11000, ONIVA01G41970, ONIVA07G15980, ONIVA07G23830, ONIVA01G30020, ONIVA12G07870, ONIVA02G23320, ONIVA10G09700, ONIVA12G04200, ONIVA07G01760, ONIVA11G18140, ONIVA02G14210, ONIVA07G02470,
ONIVA03G07810, ONIVA09G13260, ONIVA12G02530, ONIVA03G28450, ONIVA01G10670, ONIVA05G12270, ONIVA07G26870, ONIVA02G02900, ONIVA06G15310, ONIVA07G05540, ONIVA03G17020, ONIVA03G41230, ONIVA01G05110, ONIVA12G14550, ONIVA10G11490, ONIVA08G19360, ONIVA01G51740, ONIVA09G17830, ONIVA04G24890, ONIVA05G17410, ONIVA03G30210, ONIVA03G06560, ONIVA02G15200, ONIVA09G17970, ONIVA07G08420,
ONIVA05G23130, ONIVA12G17090, ONIVA08G19370, ONIVA03G38370, ONIVA11G10100, ONIVA01G31270, ONIVA03G22270, ONIVA06G29130, ONIVA01G38020, ONIVA03G16630, ONIVA04G10650, ONIVA03G22430, ONIVA05G07860, ONIVA03G30160, ONIVA06G18470, ONIVA12G07490, ONIVA09G12830, ONIVA01G03330, ONIVA02G30550, ONIVA04G14500, ONIVA11G19290, ONIVA10G15330, ONIVA03G01220, ONIVA01G41060, ONIVA06G14660,
ONIVA01G17870, ONIVA09G13630, ONIVA02G20820, ONIVA03G33080, ONIVA10G00600, ONIVA05G22510, ONIVA05G08410, ONIVA08G00760, EPlONIG00000001841, ONIVA05G02060, ONIVA10G02780, ONIVA02G05790, ONIVA04G23860, ONIVA06G07010, ONIVA11G09100, ONIVA06G05870, ONIVA07G16480, ONIVA02G19460, ONIVA02G02750, ONIVA02G26470, ONIVA07G14010, ONIVA05G24650, ONIVA03G17700, ONIVA02G31840, ONIVA10G13570,
ONIVA06G07800, ONIVA10G06070, ONIVA01G23590, ONIVA02G23950, ONIVA06G20220, ONIVA12G18980, ONIVA01G47200, ONIVA04G22970, ONIVA03G21420, ONIVA08G19560, ONIVA02G13280, ONIVA08G17290, ONIVA07G11220, ONIVA01G03680, ONIVA12G11770, ONIVA01G09650, ONIVA12G03090, ONIVA01G45630, ONIVA01G15300, ONIVA07G12270, ONIVA09G19750, ONIVA02G05250, ONIVA05G22860, ONIVA11G08310, ONIVA01G04680,
ONIVA01G19770, ONIVA02G28290, ONIVA08G24930, ONIVA07G03370, ONIVA06G12590, ONIVA10G09650, ONIVA01G26230, ONIVA03G07420, ONIVA07G23290, ONIVA09G14570, ONIVA02G18000, ONIVA02G38320, ONIVA03G30970, ONIVA06G22300, ONIVA08G03870, ONIVA10G20440, ONIVA02G15590, ONIVA02G38050, ONIVA02G23560, ONIVA01G47940, ONIVA08G07170, ONIVA03G12660, ONIVA06G11780, ONIVA03G42770, ONIVA02G09350,
ONIVA04G12350, ONIVA03G31040, ONIVA01G38910, ONIVA10G04260, ONIVA08G15530, ONIVA07G21400, ONIVA03G32270, ONIVA02G33890, ONIVA04G24360, ONIVA07G00520, ONIVA06G04960, ONIVA05G22940, ONIVA01G28330, ONIVA11G21580, ONIVA11G09670, ONIVA04G16580, ONIVA02G23880, ONIVA06G14020, ONIVA01G06110, ONIVA05G20510, ONIVA04G23520, ONIVA02G35090, ONIVA10G13490, ONIVA08G03780, ONIVA05G08440,
ONIVA02G09560, ONIVA04G27970, ONIVA02G35230, ONIVA04G10050, ONIVA04G07670, ONIVA01G49460, ONIVA01G07660, ONIVA06G09140, ONIVA10G15420, ONIVA10G11520, ONIVA07G10750, EPlONIG00000000655, ONIVA03G40570, ONIVA04G11350, ONIVA05G00200, ONIVA04G23940, ONIVA11G22650, ONIVA12G07050, ONIVA11G11440, ONIVA03G30120, ONIVA01G34000, ONIVA02G25340, ONIVA04G25560, ONIVA03G00830, ONIVA04G27660,
ONIVA12G10660, ONIVA10G10640, ONIVA06G03770, ONIVA05G11800, ONIVA12G13890, ONIVA10G15450, ONIVA11G02290, ONIVA11G12890, ONIVA03G03110, ONIVA05G02830, ONIVA10G11630, ONIVA01G47800, ONIVA08G22830, EPlONIG00000000101, ONIVA07G23670, ONIVA01G35100, ONIVA04G11680, ONIVA08G15790, ONIVA10G14850, ONIVA02G20210, ONIVA01G40110, ONIVA07G11520, ONIVA02G37570, ONIVA02G17520, ONIVA01G14370,
ONIVA05G16140, ONIVA07G04870, ONIVA06G24720, ONIVA12G06290, ONIVA02G39700, ONIVA09G06360, ONIVA10G10130, ONIVA07G21210, ONIVA06G06410, ONIVA11G02710, ONIVA09G10820, ONIVA02G34540, ONIVA09G01250, ONIVA04G02570, ONIVA03G43350, ONIVA05G05690, ONIVA04G08900, ONIVA09G07970, ONIVA09G18600, EPlONIG00000000043, ONIVA02G20250, ONIVA04G16950, ONIVA09G00980, ONIVA04G22430, ONIVA03G09100,
ONIVA09G13300, ONIVA11G01900, ONIVA07G09940, ONIVA06G12300, ONIVA05G20260, ONIVA02G19500, ONIVA08G09220, ONIVA12G08370, ONIVA03G31460, ONIVA07G07020, ONIVA01G39320, ONIVA07G17170, ONIVA12G01600, ONIVA10G18220, ONIVA01G09890, ONIVA01G07940, ONIVA02G18460, ONIVA05G22690, ONIVA11G09170, ONIVA02G37150, ONIVA12G10560, ONIVA02G29080, ONIVA11G00450, ONIVA04G08790, ONIVA12G16790,
ONIVA05G07190, ONIVA04G29360, ONIVA01G51270, ONIVA06G12810, ONIVA08G02440, ONIVA05G18430, ONIVA12G10330, ONIVA05G13020, ONIVA01G43260, ONIVA02G34630, ONIVA04G24830, ONIVA06G05480, ONIVA12G06620, ONIVA10G08170, ONIVA07G06950, ONIVA02G09330, ONIVA05G29410, ONIVA08G26700, ONIVA10G19440, ONIVA08G17580, ONIVA02G20350, ONIVA08G05240, ONIVA06G03580, ONIVA09G04210, ONIVA10G08160,
ONIVA07G16170, ONIVA09G16930, ONIVA12G14490, ONIVA02G38700, ONIVA10G09260, ONIVA03G32440, ONIVA09G11160, ONIVA07G05250, ONIVA03G04130, ONIVA01G02520, ONIVA08G04440, ONIVA03G25500, ONIVA07G05160, ONIVA05G01880, ONIVA01G44930, ONIVA05G15260, ONIVA02G38170, ONIVA01G26950, ONIVA12G14690, ONIVA04G17960, ONIVA03G31780, ONIVA01G32500, ONIVA05G26770, ONIVA08G24460, ONIVA03G24530,
ONIVA01G18150, ONIVA01G50900, ONIVA12G06180, ONIVA05G02970, ONIVA01G28690, ONIVA03G19980, ONIVA11G08460, ONIVA09G00970, ONIVA09G09600, ONIVA02G36350, ONIVA02G22550, ONIVA02G09230, ONIVA11G06290, ONIVA01G07480, ONIVA12G10040, ONIVA02G36590, ONIVA08G06540, ONIVA11G08920, ONIVA02G05030, ONIVA03G40190, ONIVA02G36640, ONIVA03G14840, ONIVA05G23680, ONIVA06G13760, ONIVA01G04090,
ONIVA06G13730, ONIVA03G31170, ONIVA05G11950, ONIVA10G13350, ONIVA09G20680, ONIVA03G35240, ONIVA12G12030, ONIVA01G47100, ONIVA07G19420, ONIVA05G17420, ONIVA01G14230, ONIVA06G00750, ONIVA02G26870, ONIVA05G21590, ONIVA03G25220, ONIVA01G32900, ONIVA07G25430, ONIVA01G45180, ONIVA01G43860, ONIVA08G15610, ONIVA04G24400, ONIVA03G20240, ONIVA06G30850, ONIVA04G14120, ONIVA07G21060,
ONIVA03G26610, ONIVA05G12260, ONIVA03G20990, ONIVA07G23920, ONIVA08G24270, ONIVA06G11830, ONIVA09G10140, ONIVA04G03930, ONIVA11G15570, ONIVA03G10490, ONIVA07G17940, ONIVA04G03880, ONIVA11G21460, ONIVA07G24020, ONIVA09G06970, ONIVA02G21400, ONIVA07G03800, ONIVA02G13440, ONIVA02G03190, ONIVA12G12470, ONIVA02G09470, ONIVA01G33520, ONIVA04G27830, ONIVA09G00940, ONIVA08G06230,
ONIVA01G07610, EPlONIG00000000579, ONIVA08G08340, ONIVA03G35980, ONIVA09G15550, ONIVA10G10230, ONIVA10G05300, ONIVA06G02710, ONIVA01G02050, ONIVA01G44560, ONIVA04G14740, ONIVA08G25230, ONIVA06G11160, ONIVA07G01040, ONIVA05G19870, ONIVA01G51210, ONIVA01G22450, ONIVA06G10540, ONIVA09G07210, ONIVA05G07910, ONIVA06G29740, ONIVA12G02930, ONIVA01G21810, ONIVA08G04660, ONIVA05G01630,
ONIVA03G41690, ONIVA03G43220, ONIVA05G08370, ONIVA05G20300, ONIVA11G07820, ONIVA01G03980, ONIVA05G22120, ONIVA03G36610, ONIVA06G02130, ONIVA03G01910, ONIVA10G16300, ONIVA08G16800, ONIVA01G14510, ONIVA03G29830, ONIVA07G02210, ONIVA09G00570, ONIVA07G20240, ONIVA06G20150, ONIVA08G15540, ONIVA05G05270, ONIVA01G10980, ONIVA05G07830, ONIVA01G49270, ONIVA05G02810, ONIVA06G23040,
ONIVA01G25390, ONIVA07G17230, ONIVA02G15150, ONIVA09G12990, ONIVA10G11830, ONIVA01G05570, ONIVA02G32500, ONIVA09G08430, ONIVA12G07980, ONIVA12G06300, ONIVA09G12110, ONIVA09G01980, ONIVA02G02740, ONIVA01G24910, ONIVA04G17710, ONIVA01G42030, ONIVA03G30720, ONIVA02G10940, ONIVA02G19790, ONIVA07G02660, ONIVA02G26260, ONIVA07G25410, ONIVA05G13470, ONIVA10G03940, ONIVA03G20360,
ONIVA01G09860, ONIVA01G48380, ONIVA01G05290, ONIVA02G19330, ONIVA01G48890, ONIVA05G14940, ONIVA10G15150, ONIVA04G00010, ONIVA04G28940, ONIVA02G23920, ONIVA08G16330, ONIVA03G30570, ONIVA11G23260, ONIVA01G26130, ONIVA10G14080, EPlONIG00000000479, ONIVA03G17580, ONIVA05G22840, ONIVA07G12100, ONIVA01G06490, ONIVA12G11800, ONIVA01G46310, ONIVA02G19440, ONIVA01G27900, ONIVA07G10160,
ONIVA11G08360, ONIVA12G09070, ONIVA11G19020, ONIVA02G11460, ONIVA03G28530, ONIVA06G27950, ONIVA12G14800, ONIVA09G08930, ONIVA07G17510, EPlONIG00000000797, ONIVA02G08980, ONIVA04G27450, ONIVA01G15230, ONIVA05G09870, ONIVA02G26020, ONIVA02G08810, ONIVA09G18300, ONIVA03G31450, ONIVA07G12300, ONIVA01G37680, ONIVA02G38690, ONIVA02G12830, ONIVA03G38850, ONIVA12G04870, ONIVA05G01790,
ONIVA05G09780, ONIVA07G04850, ONIVA06G25140, EPlONIG00000001896, ONIVA08G13930, ONIVA01G31400, ONIVA01G40570, ONIVA09G04160, ONIVA03G09010, ONIVA01G22060, ONIVA03G12810, ONIVA02G02320, ONIVA01G35580, ONIVA02G18940, ONIVA08G16190, ONIVA08G20200, ONIVA08G09530, ONIVA05G05790, ONIVA07G14260, ONIVA01G11360, ONIVA04G19010, ONIVA08G13190, ONIVA06G05520, ONIVA04G21470, ONIVA05G09120,
ONIVA04G08210, ONIVA11G18060, ONIVA11G20310, ONIVA02G39840, ONIVA09G09500, ONIVA01G08190, ONIVA01G07950, ONIVA03G05940, ONIVA04G13260, ONIVA08G07040, ONIVA06G26230, ONIVA02G22900, ONIVA02G16160, ONIVA12G14020, ONIVA01G22420, ONIVA07G24640, ONIVA11G12430, ONIVA06G01320, ONIVA09G12010, ONIVA04G26930, ONIVA06G19060, ONIVA01G11590, ONIVA03G16280, ONIVA08G20000, ONIVA06G24570,
ONIVA06G03920, ONIVA01G27830, ONIVA10G17410, ONIVA03G30310, ONIVA03G36170, ONIVA05G09410, ONIVA07G25460, ONIVA01G24210, ONIVA03G07500, ONIVA02G02580, ONIVA05G03210, ONIVA01G05660, ONIVA05G10980, ONIVA02G26150, ONIVA09G17550, ONIVA10G10660, ONIVA01G20530, ONIVA01G23810, ONIVA07G25520, ONIVA03G10240, ONIVA02G28180, ONIVA05G17070, ONIVA10G20410, ONIVA07G18140, ONIVA06G18650,
ONIVA09G13860, ONIVA05G22890, EPlONIG00000001857, ONIVA04G19210, ONIVA04G28530, ONIVA01G15190, ONIVA11G18220, ONIVA11G17360, ONIVA06G08010, ONIVA08G17590, ONIVA09G17610, ONIVA05G14290, ONIVA05G08430, ONIVA12G15980, ONIVA07G05520, ONIVA12G00310, ONIVA01G42360, ONIVA01G27600, ONIVA12G16350, ONIVA06G02070, ONIVA10G19920, ONIVA06G27990, ONIVA06G29960, ONIVA05G08200, ONIVA03G35910,
ONIVA03G17670, EPlONIG00000001683, ONIVA09G15900, ONIVA09G13040, ONIVA05G10600, ONIVA06G21030, ONIVA01G51760, ONIVA05G25570, ONIVA03G21140, ONIVA08G04500, ONIVA02G29960, ONIVA09G19530, ONIVA02G34780, ONIVA01G37620, ONIVA03G30850, ONIVA01G13290, ONIVA03G35520, ONIVA07G02830, ONIVA06G29320, ONIVA03G17630, ONIVA02G00490, ONIVA11G14780, ONIVA06G02800, ONIVA10G21400, ONIVA03G20340,
ONIVA01G07200, ONIVA01G35760, ONIVA02G27650, ONIVA10G15360, ONIVA06G11960, ONIVA12G08640, ONIVA05G11550, ONIVA07G03160, ONIVA02G38970, ONIVA06G14500, ONIVA07G23700, ONIVA12G17870, ONIVA03G33120, ONIVA04G02560, ONIVA03G24780, ONIVA02G28540, ONIVA05G08260, ONIVA01G26710, ONIVA03G18250, ONIVA07G09350, ONIVA05G25830, ONIVA09G01530, ONIVA06G13520, ONIVA02G30090, ONIVA04G10290,
ONIVA08G19940, ONIVA11G18650, ONIVA12G08070, ONIVA06G15400, ONIVA03G43900, ONIVA06G11680, ONIVA04G13820, ONIVA09G11960, ONIVA02G16760, ONIVA09G14070, ONIVA03G41590, ONIVA08G08880, ONIVA08G02800, ONIVA10G11690, ONIVA10G12680, ONIVA09G18240, ONIVA01G03950, ONIVA01G50300, ONIVA03G30440, ONIVA04G21820, ONIVA10G19670, EPlONIG00000001830, ONIVA08G17600, ONIVA11G04360, ONIVA04G06770,
ONIVA02G13660, ONIVA07G06620, ONIVA08G04110, ONIVA03G25140, ONIVA04G28640, ONIVA12G13410, ONIVA10G18140, ONIVA05G03410, ONIVA05G02300, ONIVA04G07940, ONIVA10G03440, ONIVA08G05050, ONIVA02G31480, ONIVA11G05420, ONIVA01G48710, ONIVA01G07340, ONIVA07G23960, ONIVA02G31490, ONIVA10G11560, ONIVA11G09500, ONIVA04G19190, ONIVA02G07780, ONIVA02G15940, ONIVA03G35150, ONIVA03G06180,
ONIVA03G01990, ONIVA08G04530, ONIVA01G12750, ONIVA06G06000, ONIVA10G07240, ONIVA04G01790, ONIVA07G21120, ONIVA03G37580, ONIVA07G24750, ONIVA02G10950, ONIVA09G14220, ONIVA12G14660, ONIVA01G39500, ONIVA02G04680, ONIVA05G03470, ONIVA03G25040, ONIVA02G40830, ONIVA09G04710, ONIVA05G05970, ONIVA12G11490, ONIVA09G04550, ONIVA05G04000, ONIVA12G12830, ONIVA03G11510, ONIVA05G08890,
ONIVA01G01010, ONIVA07G14720, ONIVA07G00870, ONIVA08G09680, ONIVA12G09870, ONIVA05G04210, ONIVA12G07450, ONIVA02G16430, ONIVA06G22450, ONIVA01G42190, ONIVA08G01900, ONIVA04G12650, ONIVA03G18430, ONIVA12G13960, ONIVA04G19780, ONIVA06G23190, ONIVA10G20540, ONIVA05G16000, ONIVA04G06920, ONIVA03G07020, ONIVA03G09950, ONIVA04G10170, ONIVA04G12660, ONIVA05G16910, ONIVA10G02420,
ONIVA06G06050, ONIVA02G22280, ONIVA02G10100, ONIVA01G37950, ONIVA02G26530, ONIVA07G22150, ONIVA10G01990, ONIVA06G02420, ONIVA02G32330, ONIVA03G06240, ONIVA11G15850, ONIVA12G18470, ONIVA04G18160, ONIVA02G03270, ONIVA11G16480, ONIVA08G17090, ONIVA03G01630, ONIVA06G04640, ONIVA06G16710, ONIVA02G40730, ONIVA08G10720, ONIVA01G31490, ONIVA10G13720, ONIVA06G30150, ONIVA07G16900,
ONIVA09G15630, ONIVA05G01230, ONIVA06G11000, ONIVA11G06000, ONIVA01G28030, ONIVA04G26520, ONIVA07G04190, ONIVA04G21720, ONIVA04G18810, ONIVA01G11280, ONIVA10G16460, ONIVA08G24340, ONIVA02G34230, ONIVA07G20380, ONIVA01G39010, ONIVA01G42120, ONIVA01G37910, ONIVA05G02170, ONIVA05G20280, ONIVA03G41130, ONIVA03G34020, ONIVA01G03960, ONIVA09G04600, ONIVA02G31190, ONIVA04G11510,
ONIVA07G06430, ONIVA05G05500, ONIVA07G08890, ONIVA05G00170, ONIVA02G22030, ONIVA05G22280, ONIVA06G22690, ONIVA03G27080, ONIVA09G20340, ONIVA03G38000, ONIVA06G11350, ONIVA03G29340, ONIVA02G14170, ONIVA12G04010, ONIVA05G27620, ONIVA12G06380, ONIVA04G21220, ONIVA02G22170, ONIVA02G03580, ONIVA08G18750, ONIVA03G22260, ONIVA05G20610, ONIVA07G20830, ONIVA04G14320, ONIVA01G14530,
ONIVA06G03150, ONIVA12G00180, ONIVA02G36770, ONIVA02G10830, ONIVA02G40100, ONIVA11G06070, ONIVA03G14060, ONIVA12G17280, ONIVA09G09400, ONIVA08G14300, ONIVA10G19220, ONIVA01G05680, ONIVA01G11200, ONIVA05G26970, ONIVA01G25870, ONIVA02G20460, ONIVA03G08650, ONIVA12G13660, ONIVA05G19120, ONIVA06G28620, ONIVA02G33800, ONIVA04G29780, ONIVA07G13620, ONIVA08G11770, ONIVA12G12810,
ONIVA02G06080, ONIVA05G24390, ONIVA01G28260, ONIVA03G05110, ONIVA02G00820, ONIVA10G12290, ONIVA02G40200, ONIVA01G25220, ONIVA06G04230, ONIVA12G16190, ONIVA04G21900, ONIVA06G23980, ONIVA11G01690, ONIVA08G22690, ONIVA03G08220, ONIVA03G34300, ONIVA05G15130, ONIVA03G42100, ONIVA03G37630, ONIVA10G20020, ONIVA10G18660, ONIVA02G19850, ONIVA03G05560, ONIVA10G08950, ONIVA12G14750,
ONIVA11G14660, ONIVA06G26380, ONIVA03G38900, ONIVA05G18110, ONIVA10G11500, ONIVA01G30510, ONIVA01G27320, ONIVA06G16230, ONIVA01G37890, ONIVA08G24960, ONIVA03G39630, ONIVA06G11840, ONIVA05G21520, ONIVA03G12470, ONIVA06G29390, ONIVA04G27540, ONIVA08G25090, EPlONIG00000001015, ONIVA01G51010, ONIVA08G12500, ONIVA06G13370, ONIVA03G31200, ONIVA09G00180, ONIVA03G03680, ONIVA05G26210,
ONIVA04G02010, ONIVA06G29850, ONIVA01G37310, ONIVA01G21350, ONIVA07G26000, ONIVA03G23210, ONIVA02G25890, ONIVA04G02830, ONIVA03G30900, ONIVA01G08540, ONIVA07G25270, ONIVA01G36540, ONIVA07G03380, ONIVA08G12830, ONIVA02G11340, ONIVA01G15970, ONIVA02G04460, ONIVA03G22050, ONIVA06G28160, ONIVA01G10800, ONIVA02G15860, ONIVA03G40580, ONIVA03G16370, ONIVA08G13000, ONIVA03G08430,
ONIVA04G24430, ONIVA03G08350, ONIVA07G16390, ONIVA04G02590, ONIVA11G16150, ONIVA06G27230, ONIVA05G26050, ONIVA03G06820, ONIVA08G21680, ONIVA03G41150, ONIVA02G05700, ONIVA01G38290, ONIVA06G28780, ONIVA03G22120, ONIVA06G01440, ONIVA06G29540, ONIVA06G08980, ONIVA01G21710, ONIVA12G09620, ONIVA09G14680, ONIVA03G02170, ONIVA08G01380, ONIVA12G11260, ONIVA06G08470, ONIVA07G00020,
ONIVA04G27330, ONIVA02G31150, ONIVA02G25550, ONIVA11G21670, ONIVA01G05050, ONIVA09G02710, ONIVA05G13160, ONIVA01G11440, ONIVA12G16540, ONIVA12G14820, ONIVA12G03330, ONIVA09G05890, ONIVA01G21740, ONIVA07G16490, ONIVA03G23330, ONIVA02G23150, ONIVA09G08030, ONIVA01G47350, ONIVA07G11090, ONIVA09G17050, ONIVA04G14640, ONIVA01G30050, ONIVA07G15500, EPlONIG00000001406, ONIVA01G36820,
ONIVA12G18180, ONIVA09G17370, ONIVA01G51840, ONIVA05G19040, ONIVA09G16330, ONIVA04G18490, ONIVA08G08840, ONIVA03G11760, ONIVA11G04920, ONIVA03G42400, ONIVA09G12700, ONIVA05G29400, ONIVA10G08640, ONIVA12G10890, ONIVA01G04870, ONIVA05G23870, ONIVA03G02860, ONIVA03G03620, ONIVA08G26030, ONIVA03G19130, ONIVA02G03920, ONIVA04G20440, ONIVA08G13040, ONIVA02G33670, ONIVA09G13680,
ONIVA04G00830, ONIVA08G08540, ONIVA01G10930, ONIVA09G15530, ONIVA06G04090, ONIVA10G21410, ONIVA10G19650, ONIVA11G08150, ONIVA04G24370, ONIVA01G49950, ONIVA12G18490, ONIVA09G06500, ONIVA10G13810, ONIVA12G17860, ONIVA05G09630, ONIVA01G32520, EPlONIG00000001136, ONIVA02G13850, ONIVA11G22760, ONIVA11G01740, ONIVA04G27880, ONIVA02G25700, ONIVA07G10170, ONIVA04G17480, ONIVA01G19630,
ONIVA11G01910, ONIVA02G24830, ONIVA01G05160, ONIVA03G19420, ONIVA11G22330, ONIVA03G37730, ONIVA04G01090, ONIVA04G12930, ONIVA02G08290, ONIVA04G12070, ONIVA02G22110, ONIVA02G29790, ONIVA03G04780, ONIVA01G09140, ONIVA02G18440, ONIVA02G35520, ONIVA05G00720, ONIVA01G08390, ONIVA02G00310, ONIVA10G20730, ONIVA06G07970, ONIVA12G17780, ONIVA01G20590, ONIVA05G14990, ONIVA07G22990,
ONIVA04G08120, ONIVA01G12440, ONIVA07G21390, ONIVA12G10150, ONIVA03G14940, ONIVA11G21400, ONIVA05G22680, ONIVA07G13570, ONIVA02G18600, ONIVA10G07990, ONIVA07G13110, ONIVA11G15590, ONIVA10G07770, ONIVA01G09550, ONIVA09G08520, ONIVA06G05610, ONIVA08G01650, ONIVA01G43700, ONIVA06G00250, ONIVA10G07670, ONIVA12G10210, ONIVA02G28170, ONIVA11G20700, ONIVA03G29190, ONIVA01G44480,
ONIVA04G19310, ONIVA01G51260, ONIVA01G25980, ONIVA06G25480, ONIVA10G22120, ONIVA06G29660, ONIVA03G11490, ONIVA10G06840, ONIVA06G22110, ONIVA08G19100, ONIVA03G33660, ONIVA01G16300, EPlONIG00000000090, ONIVA07G26500, ONIVA03G26300, ONIVA07G01810, ONIVA01G02320, ONIVA03G33790, ONIVA02G31090, ONIVA02G28660, ONIVA10G10370, ONIVA02G15500, ONIVA08G10310, ONIVA03G29290, ONIVA04G02520,
ONIVA04G10790, ONIVA09G18120, ONIVA02G15340, ONIVA02G34650, ONIVA06G23650, ONIVA08G22230, ONIVA06G31380, ONIVA03G25960, EPlONIG00000000743, ONIVA10G19720, ONIVA05G25240, ONIVA04G14430, ONIVA05G03930, ONIVA03G12890, ONIVA06G22750, ONIVA01G24280, ONIVA01G31900, ONIVA01G07630, ONIVA06G20850, ONIVA01G21690, ONIVA01G14280, ONIVA11G01700, ONIVA01G11430, ONIVA01G43690, ONIVA04G09650,
ONIVA06G11690, ONIVA01G12400, ONIVA01G25900, ONIVA03G19940, ONIVA09G09070, ONIVA01G12520, EPlONIG00000000861, ONIVA04G10510, ONIVA03G27550, ONIVA05G15510, ONIVA12G08050, ONIVA07G02720, ONIVA10G02600, ONIVA11G03180, ONIVA03G37650, ONIVA07G00670, ONIVA06G31320, ONIVA12G17830, ONIVA02G26910, ONIVA02G18820, ONIVA06G28140, ONIVA07G17370, ONIVA04G11740, ONIVA05G21730, ONIVA08G13220,
ONIVA01G43840, ONIVA09G00110, ONIVA01G12650, ONIVA12G13730, ONIVA08G14920, ONIVA09G20630, ONIVA11G08810, ONIVA05G27010, ONIVA02G18770, ONIVA12G09820, ONIVA07G22090, ONIVA04G00110, ONIVA04G14950, ONIVA10G14870, ONIVA11G14480, ONIVA11G02530, ONIVA06G30280, ONIVA09G02250, ONIVA10G02330, ONIVA08G19770, ONIVA06G22520, ONIVA06G02940, ONIVA05G01480, ONIVA05G24750, ONIVA11G05120,
ONIVA04G11480, ONIVA01G00260, ONIVA06G02340, ONIVA01G07270, ONIVA04G08060, ONIVA12G03420, ONIVA10G01270, ONIVA05G28450, ONIVA03G36530, ONIVA03G35640, ONIVA09G07340, ONIVA02G33690, ONIVA08G22750, ONIVA02G04450, ONIVA03G13570, ONIVA07G11490, ONIVA01G50340, ONIVA04G05730, ONIVA05G02890, ONIVA01G08270, ONIVA11G03670, ONIVA01G17050, ONIVA11G00290, EPlONIG00000000039, ONIVA06G01490,
ONIVA04G05870, ONIVA09G19060, ONIVA07G00620, ONIVA05G02910, ONIVA03G41470, ONIVA12G14990, ONIVA07G09880, ONIVA04G05530, ONIVA03G07720, ONIVA10G20630, ONIVA10G11480, ONIVA01G06600, ONIVA08G05070, ONIVA02G01020, ONIVA02G35550, ONIVA07G02430, ONIVA02G38080, ONIVA10G12520, ONIVA01G28810, ONIVA01G47370, ONIVA09G15410, ONIVA05G14650, ONIVA10G07930, ONIVA06G08990, ONIVA06G24410,
ONIVA02G06850, ONIVA11G01120, ONIVA07G07030, ONIVA03G17620, ONIVA10G15700, ONIVA05G17740, ONIVA05G05530, ONIVA07G24760, ONIVA02G11670, ONIVA01G40820, ONIVA04G22720, ONIVA05G23630, ONIVA04G14250, ONIVA12G16200, ONIVA03G10780, ONIVA05G14690, ONIVA06G28540, ONIVA07G24690, ONIVA01G49070, ONIVA03G40380, ONIVA01G50590, ONIVA06G24490, ONIVA12G04340, EPlONIG00000000261, ONIVA04G24090,
ONIVA12G09220, ONIVA04G13680, ONIVA04G14540, ONIVA06G24050, ONIVA04G12020, ONIVA05G04370, ONIVA04G10030, ONIVA03G05920, ONIVA12G15600, ONIVA03G29160, ONIVA03G01690, ONIVA08G09250, ONIVA01G19470, ONIVA01G18190, ONIVA05G06170, ONIVA08G05820, ONIVA06G25310, ONIVA11G08560, ONIVA04G16400, ONIVA11G05540, ONIVA11G22200, ONIVA01G52160, ONIVA07G19170, ONIVA05G20230, ONIVA06G15000,
ONIVA08G02740, ONIVA05G03370, ONIVA09G20420, ONIVA01G47450, ONIVA09G04830, ONIVA03G05740, ONIVA07G17480, ONIVA11G17190, ONIVA05G13550, ONIVA07G05810, ONIVA01G50720, ONIVA05G16700, ONIVA05G27720, ONIVA01G27020, ONIVA10G18030, ONIVA08G10590, ONIVA06G18910, ONIVA01G37710, ONIVA05G13090, ONIVA06G08610, ONIVA01G29450, ONIVA01G10710, ONIVA03G31580, ONIVA01G18650, ONIVA05G28070,
ONIVA07G03360, ONIVA06G14710, ONIVA07G17020, ONIVA10G21310, ONIVA02G35500, ONIVA11G17460, ONIVA04G18220, ONIVA02G08090, ONIVA07G24320, ONIVA03G40140, ONIVA10G04560, ONIVA05G11080, ONIVA12G15020, ONIVA03G31080, ONIVA01G47400, ONIVA03G34430, ONIVA12G13370, ONIVA02G34480, ONIVA09G20140, ONIVA02G17940, ONIVA12G16640, ONIVA01G09510, ONIVA12G01250, ONIVA03G07820, ONIVA03G34180,
ONIVA03G28740, ONIVA01G43100, ONIVA01G36560, ONIVA06G26640, ONIVA01G50320, ONIVA06G21320, ONIVA06G31130, ONIVA05G10380, ONIVA01G31940, ONIVA10G08490, ONIVA01G44510, ONIVA06G10050, ONIVA10G20450, ONIVA12G08820, ONIVA04G21600, ONIVA10G18490, ONIVA03G39230, ONIVA01G11450, ONIVA04G09580, ONIVA04G16870, ONIVA03G07210, ONIVA01G26990, ONIVA02G36580, ONIVA12G05290, ONIVA04G06940,
ONIVA08G09110, ONIVA12G10020, ONIVA01G09980, ONIVA06G05760, ONIVA04G25520, ONIVA09G13420, ONIVA04G13240, ONIVA10G03250, ONIVA10G01310, ONIVA07G02340, ONIVA03G16180, ONIVA12G15070, ONIVA06G25240, ONIVA03G27830, ONIVA05G25980, ONIVA08G18110, ONIVA12G06250, ONIVA11G12930, ONIVA02G05770, ONIVA01G21700, ONIVA01G08160, ONIVA03G40960, ONIVA01G02690, ONIVA09G16750, ONIVA02G27080,
ONIVA05G00630, ONIVA09G01650, ONIVA01G32270, ONIVA09G17620, ONIVA04G23880, ONIVA08G18150, ONIVA02G38730, ONIVA11G01750, ONIVA01G49450, ONIVA10G22200, ONIVA07G24740, ONIVA02G29940, ONIVA03G23460, ONIVA01G09900, ONIVA01G34690, ONIVA07G26170, ONIVA11G21480, ONIVA06G12450, ONIVA11G08160, ONIVA04G21490, ONIVA07G04240, ONIVA08G20050, ONIVA02G26790, ONIVA06G17180, ONIVA01G47700,
ONIVA07G04020, ONIVA06G13580, ONIVA07G25820, ONIVA09G15700, ONIVA04G17030, ONIVA02G13240, ONIVA03G26090, ONIVA08G22700, ONIVA02G29210, ONIVA11G20720, ONIVA12G15460, ONIVA12G18890, ONIVA11G16110, ONIVA11G01100, ONIVA06G09380, ONIVA05G18440, ONIVA12G00580, ONIVA04G24350, ONIVA08G21170, ONIVA01G47390, ONIVA03G35610, ONIVA09G05290, ONIVA06G28940, ONIVA11G08120, ONIVA05G16820,
ONIVA06G28000, ONIVA02G24340, ONIVA03G23630, ONIVA03G16100, ONIVA08G00050, ONIVA11G14450, ONIVA05G10860, ONIVA06G26050, ONIVA06G29250, ONIVA03G18110, ONIVA02G01640, ONIVA08G24240, ONIVA08G21160, ONIVA01G00530, ONIVA07G10770, ONIVA12G12250, ONIVA03G10960, ONIVA04G27630, ONIVA03G43260, ONIVA08G23920, ONIVA07G10780, ONIVA11G05580, ONIVA10G02710, ONIVA03G21800, ONIVA01G47140
